Galactose metabolism in [Clostridium] saccharolyticum WM1

Class: Carbohydrate metabolism. Proteins placed by automatic annotation (unreviewed entries).

Member: UDP-glucose--hexose-1-phosphate uridylyltransferase (EC 2.7.7.12). Genes: galT (Closa_2146, D9R275)
  alpha-D-galactose 1-phosphate + UDP-alpha-D-glucose = alpha-D-glucose 1-phosphate + UDP-alpha-D-galactose [RHEA:13989]
Member: UDP-glucose 4-epimerase (EC 5.1.3.2). Genes: Closa_3987 (D9R1H5)
  UDP-alpha-D-glucose = UDP-alpha-D-galactose [RHEA:22168]
